Receptor: negr1
Organism: Danio rerio

Ligands in cell-cell communication lists:
1. negr1: listed by CellChatDB, ConnectomeDB2025; NEGR signalling; cell-cell contact; KEGG: mmu04514; inferred from the human pair; PMID 30956130